Vesicle trafficking > post-Golgi trafficking > target membrane fusion > membrane fusion complexes > Qc-type SNARE components > Bs14-group component
Davidia involucrata, MapMan bin assignment (PLAZA 5.0)

Identifier: 22.3.5.1.4.4
Parent bin: Vesicle trafficking > post-Golgi trafficking > target membrane fusion > membrane fusion complexes > Qc-type SNARE components

Genes assigned to this bin (3):
- Dinv22446
- Dinv34595
- Dinv44655
